Pathway: Ether lipid metabolism - Lycorma delicatula (spotted lanternfly)
KEGG pathway lda00565
Organism: Lycorma delicatula (spotted lanternfly) (Eukaryotes > Animals > Insects > other Insecta)
Genes are placed on KEGG's reference pathway by orthology. The organism may not use every step.
Only part of this genome's gene assignments is listed here.
Class: Metabolism > Lipid metabolism

Reactions:
* 1-(1-Alkenyl)-sn-glycero-3-phosphocholine => sn-Glycero-3-phosphocholine. 1-(1-Alkenyl)-sn-glycero-3-phosphocholine + H2O <=> Aldehyde + sn-Glycero-3-phosphocholine (R02745, EC 3.3.2.2). Catalysed by alkenylglycerophosphocholine hydrolase: 142332575.
* sn-Glycero-3-phosphoethanolamine => 1-(1-Alkenyl)-sn-glycero-3-phosphoethanolamine. 1-(1-Alkenyl)-sn-glycero-3-phosphoethanolamine + H2O <=> Aldehyde + sn-Glycero-3-phosphoethanolamine (R03415, EC 3.3.2.2). Catalysed by alkenylglycerophosphocholine hydrolase: 142332575.
* O-1-Alk-1-enyl-2-acyl-sn-glycero-3-phosphoethanolamine => 1-(1-Alkenyl)-sn-glycero-3-phosphoethanolamine. O-1-Alk-1-enyl-2-acyl-sn-glycero-3-phosphoethanolamine + H2O <=> 1-(1-Alkenyl)-sn-glycero-3-phosphoethanolamine + Carboxylate (R07379, EC 3.1.1.4). Catalysed by phospholipase B1, membrane-associated: 142321006; calcium-independent phospholipase A2: iPLA2-VIA (142328774).
* 1-(1-Alkenyl)-sn-glycero-3-phosphoethanolamine => 1-(1-Alkenyl)-sn-glycero-3-phosphate. 1-(1-Alkenyl)-sn-glycero-3-phosphoethanolamine + H2O <=> 1-(1-Alkenyl)-sn-glycero-3-phosphate + Ethanolamine (R07388, EC 3.1.4.39). Catalysed by lysophospholipase D: 142322782.
* O-1-Alk-1-enyl-2-acyl-sn-glycero-3-phosphoethanolamine <=> 1-Alkenyl-2-acylglycerol. O-1-Alk-1-enyl-2-acyl-sn-glycero-3-phosphoethanolamine + CMP <=> 1-Alkenyl-2-acylglycerol + CDP-ethanolamine (R07384, EC 2.7.8.1). Catalysed by ethanolaminephosphotransferase: 142330624; choline/ethanolamine phosphotransferase: bbc (142319319).
* O-1-Alk-1-enyl-2-acyl-sn-glycero-3-phosphoethanolamine => 2-Acyl-1-(1-alkenyl)-sn-glycero-3-phosphate. O-1-Alk-1-enyl-2-acyl-sn-glycero-3-phosphoethanolamine + H2O <=> 2-Acyl-1-(1-alkenyl)-sn-glycero-3-phosphate + Ethanolamine (R07385, EC 3.1.4.4). Catalysed by phospholipase D1/2: Pld (142320546); phospholipase D3/4: 142330458.
* 1-Alkyl-2-acetyl-sn-glycerol => 2-Acetyl-1-alkyl-sn-glycero-3-phosphocholine. CDP-choline + 1-Alkyl-2-acetyl-sn-glycerol <=> CMP + 2-Acetyl-1-alkyl-sn-glycero-3-phosphocholine (R04321, EC 2.7.8.2). Catalysed by choline/ethanolamine phosphotransferase: bbc.
* 2-Acetyl-1-alkyl-sn-glycero-3-phosphocholine => 1-Organyl-2-lyso-sn-glycero-3-phosphocholine. 2-Acetyl-1-alkyl-sn-glycero-3-phosphocholine + H2O <=> 1-Organyl-2-lyso-sn-glycero-3-phosphocholine + Acetate (R04452, EC 3.1.1.47). Catalysed by platelet-activating factor acetylhydrolase: 142317376; platelet-activating factor acetylhydrolase IB subunit alpha: Lis-1 (142323979); platelet-activating factor acetylhydrolase IB subunit beta/gamma: Paf-AHalpha (142321490).
* 1-Organyl-2-lyso-sn-glycero-3-phosphocholine => 2-Acetyl-1-alkyl-sn-glycero-3-phosphocholine. Acetyl-CoA + 1-Organyl-2-lyso-sn-glycero-3-phosphocholine <=> CoA + 2-Acetyl-1-alkyl-sn-glycero-3-phosphocholine (R03437, EC 2.3.1.67). Catalysed by lysophosphatidylcholine acyltransferase / lyso-PAF acetyltransferase: LPCAT (142326053).
* 1-Organyl-2-lyso-sn-glycero-3-phosphocholine => 1-Radyl-2-acyl-sn-glycero-3-phosphocholine. Acyl-CoA + 1-Organyl-2-lyso-sn-glycero-3-phosphocholine <=> CoA + 1-Radyl-2-acyl-sn-glycero-3-phosphocholine (R03438, EC 2.3.1.23). Catalysed by lysophosphatidylcholine acyltransferase / lyso-PAF acetyltransferase: LPCAT.
* 1-Radyl-2-acyl-sn-glycero-3-phosphocholine => 1-Organyl-2-lyso-sn-glycero-3-phosphocholine. 1-Radyl-2-acyl-sn-glycero-3-phosphocholine + H2O <=> 1-Organyl-2-lyso-sn-glycero-3-phosphocholine + Carboxylate (R07387, EC 3.1.1.4). Catalysed by phospholipase B1, membrane-associated: 142321006; calcium-independent phospholipase A2: iPLA2-VIA.
* 2-Acyl-1-alkyl-sn-glycero-3-phosphate => 1-Alkyl-2-acylglycerol. 2-Acyl-1-alkyl-sn-glycero-3-phosphate + H2O <=> 1-Alkyl-2-acylglycerol + Orthophosphate (R04162, EC 3.1.3.4). Catalysed by phospholipid phosphatase: 142321375, 142321453.
* 1-Alkyl-2-acylglycerol => 1-Alkyl-2-acylglycerophosphoethanolamine. CDP-ethanolamine + 1-Alkyl-2-acylglycerol <=> CMP + 1-Alkyl-2-acylglycerophosphoethanolamine (R06364, EC 2.7.8.1). Catalysed by ethanolaminephosphotransferase: 142330624; choline/ethanolamine phosphotransferase: bbc.
* 1-Alkyl-2-acylglycerophosphoethanolamine => O-1-Alk-1-enyl-2-acyl-sn-glycero-3-phosphoethanolamine. 1-Alkyl-2-acylglycerophosphoethanolamine + 2 Ferrocytochrome b5 + Oxygen + 2 H+ <=> O-1-Alk-1-enyl-2-acyl-sn-glycero-3-phosphoethanolamine + 2 Ferricytochrome b5 + 2 H2O (R04571, EC 1.14.19.77). Catalysed by plasmanylethanolamine desaturase: Kua (142319399).
* 1-Alkyl-2-acylglycerol => 1-Radyl-2-acyl-sn-glycero-3-phosphocholine. 1-Alkyl-2-acylglycerol + CDP-choline <=> 1-Radyl-2-acyl-sn-glycero-3-phosphocholine + CMP (R07389, EC 2.7.8.2). Catalysed by choline/ethanolamine phosphotransferase: bbc.
* Galactosyl-1-alkyl-2-acylglycerol => Seminolipid. 3'-Phosphoadenylyl sulfate + Galactosyl-1-alkyl-2-acylglycerol <=> Adenosine 3',5'-bisphosphate + Seminolipid (R10805, EC 2.8.2.11). Catalysed by galactosylceramide sulfotransferase: 142325816.
* Acylglycerone phosphate => O-Alkylglycerone phosphate. Acylglycerone phosphate + Long-chain alcohol <=> O-Alkylglycerone phosphate + Long-chain acid anion (R04311, EC 2.5.1.26). Catalysed by alkyldihydroxyacetonephosphate synthase: Agps (142330063).
